A KEGG organism pathway
Organism: Pampinifervens diazotrophicum (Prokaryotes > Bacteria > Aquificota > Pampinifervens)
Projected from a reference pathway through KEGG orthologs, so not all of it need apply to this organism.
Only part of this genome's gene assignments is listed here.

Reaction sequence 1 (genes listed for only part of it)
Step 1: L-Aspartate => Iminoaspartate. Reaction R00481 or R07410 or R07407.
Step 2: Iminoaspartate => Quinolinate. Quinolinate + 2 H2O + Orthophosphate <=> Iminoaspartate + Glycerone phosphate (R04292, EC 2.5.1.72). Catalysed by quinolinate synthase: nadA (IAE16_00085).
Step 3: Quinolinate => Nicotinate D-ribonucleotide. Nicotinate D-ribonucleotide + Diphosphate + CO2 <=> Quinolinate + 5-Phospho-alpha-D-ribose 1-diphosphate (R03348, EC 2.4.2.19). Catalysed by nicotinate-nucleotide pyrophosphorylase (carboxylating): nadC (IAE16_03905).
Step 4: Nicotinate D-ribonucleotide <=> Deamino-NAD+. ATP + Nicotinate D-ribonucleotide <=> Diphosphate + Deamino-NAD+ (R03005, EC 2.7.7.18). Catalysed by nicotinate-nucleotide adenylyltransferase: nadD (IAE16_04965).
Step 5: Deamino-NAD+ => NAD+. Reaction R00189 or R00257.

Further reactions
  Nicotinate D-ribonucleotide => Nicotinate D-ribonucleoside. Nicotinate D-ribonucleotide + H2O <=> Nicotinate D-ribonucleoside + Orthophosphate (R03346, EC 3.1.3.5). Catalysed by 5'/3'-nucleotidase: surE (IAE16_07555).
  Deamino-NAD+ => Nicotinate D-ribonucleotide. Deamino-NAD+ + H2O <=> AMP + Nicotinate D-ribonucleotide (R03004, EC 3.6.1.9). Catalysed by nucleoside triphosphate diphosphatase: mazG (IAE16_03235).
  NAD+ => Nicotinamide D-ribonucleotide. NAD+ + H2O <=> AMP + Nicotinamide D-ribonucleotide (R00103, EC 3.6.1.9). Catalysed by nucleoside triphosphate diphosphatase: mazG.
  Nicotinamide D-ribonucleotide <=> NAD+. ATP + Nicotinamide D-ribonucleotide <=> Diphosphate + NAD+ (R00137, EC 2.7.7.18). Catalysed by nicotinate-nucleotide adenylyltransferase: nadD.
  Nicotinamide D-ribonucleotide => Nicotinamide-beta-riboside. Nicotinamide D-ribonucleotide + H2O <=> Nicotinamide-beta-riboside + Orthophosphate (R02323, EC 3.1.3.5). Catalysed by 5'/3'-nucleotidase: surE.

Name of this pathway: Nicotinate and nicotinamide metabolism - Pampinifervens diazotrophicum
KEGG pathway pdiz00760
Class: Metabolism > Metabolism of cofactors and vitamins
